Tetrahydrobiopterin biosynthesis in Phytophthora cactorum

Class: Cofactor biosynthesis. Proteins placed by automatic annotation (unreviewed entries).

Other members. Genes: PC110_g20526 (A0A329REB9), PC110_g18459 (A0A329RK55), PC110_g11997 (A0A329S7J5)
